# RNA degradation - Hemitrygon akajei (red stingray)
KEGG pathway haka03018
Organism: Hemitrygon akajei (red stingray) (Eukaryotes > Animals > other Vertebrates > Cartilaginous fishes)
Derived from the reference map by orthology, which does not show that the pathway is active here.
Class: Genetic Information Processing > Folding, sorting and degradation

[Genes]
140728176: 6-phosphofructokinase 1 [K00850; EC 2.7.1.11]
pfkpb (140732339): 6-phosphofructokinase 1 [K00850; EC 2.7.1.11]
pfkmb (140741639): 6-phosphofructokinase 1 [K00850; EC 2.7.1.11]
pnpt1 (140730500): polyribonucleotide nucleotidyltransferase [K00962; EC 2.7.7.8]
parn (140735332): poly(A)-specific ribonuclease [K01148; EC 3.1.13.4]
eno1a (140718466): enolase 1/2/3 [K01689; EC 4.2.1.11]
tent4a (140713816): non-canonical poly(A) RNA polymerase PAPD5/7 [K03514; EC 2.7.7.19]
tent4b (140740662): non-canonical poly(A) RNA polymerase PAPD5/7 [K03514; EC 2.7.7.19]
exosc9 (140726448): exosome complex component RRP45 [K03678]
exosc2 (140731107): exosome complex component RRP4 [K03679]
hspa9 (140739496): molecular chaperone DnaK [K04043]
hspd1 (140728341): chaperonin GroEL [K04077; EC 5.6.1.7]
exosc1 (140715179): exosome complex component CSL4 [K07573]
cnot4b (140734670): CCR4-NOT transcription complex subunit 4 [K10643; EC 2.3.2.27]
exosc4 (140732468): exosome complex component RRP41 [K11600]
pan2 (140741297): PAB-dependent poly(A)-specific ribonuclease subunit 2 [K12571; EC 3.1.13.4]
140719120: CCR4-NOT transcription complex subunit 3 [K12580]
dcps (140716784): m7GpppX diphosphatase [K12584; EC 3.6.1.59]
dis3 (140715729): exosome complex exonuclease DIS3/RRP44 [K12585; EC 3.1.13.-]
exosc8 (140726917): exosome complex component RRP43 [K12586]
exosc6 (140740475): exosome complex component MTR3 [K12587]
exosc7 (140742193): exosome complex component RRP42 [K12589]
exosc5 (140716506): exosome complex component RRP46 [K12590]
exosc10 (140718212): exosome complex exonuclease RRP6 [K12591; EC 3.1.13.-]
c1d (140730578): exosome complex protein LRP1 [K12592]
mphosph6 (140740797): M-phase phosphoprotein 6, animal type [K12593]
zcchc7 (140713640): protein AIR1/2 [K12597]
mtrex (140737795): ATP-dependent RNA helicase DOB1 [K12598; EC 5.6.2.6]
skic2 (140719886): antiviral helicase SKI2 [K12599; EC 5.6.2.6]
skic3 (140738652): superkiller protein 3 [K12600]
skic8 (140714113): WD repeat-containing protein 61 [K12602]
cnot6l (140738092): CCR4-NOT transcription complex subunit 6 [K12603; EC 3.1.13.4]
140739328: CCR4-NOT transcription complex subunit 6 [K12603; EC 3.1.13.4]
cnot1 (140740471): CCR4-NOT transcription complex subunit 1 [K12604]
cnot2 (140734947): CCR4-NOT transcription complex subunit 2 [K12605]
cnot9 (140728082): CCR4-NOT transcription complex subunit 9 [K12606]
cnot10 (140729886): CCR4-NOT transcription complex subunit 10 [K12607]
dcp1b (140734784): mRNA-decapping enzyme 1B [K12611; EC 3.-.-.-]
dcp2 (140739915): mRNA-decapping enzyme subunit 2 [K12613; EC 3.6.1.62]
ddx6 (140716880): ATP-dependent RNA helicase DDX6/DHH1 [K12614; EC 5.6.2.7]
edc3 (140714319): enhancer of mRNA-decapping protein 3 [K12615]
edc4 (140740601): enhancer of mRNA-decapping protein 4 [K12616]
xrn1 (140725688): 5'-3' exoribonuclease 1 [K12618; EC 3.1.13.-]
xrn2 (140730645): 5'-3' exoribonuclease 2 [K12619; EC 3.1.13.-]
lsm2 (140717985): U6 snRNA-associated Sm-like protein LSm2 [K12621]
lsm4 (140739870): U6 snRNA-associated Sm-like protein LSm4 [K12623]
lsm5 (140731151): U6 snRNA-associated Sm-like protein LSm5 [K12624]
lsm6 (140726489): U6 snRNA-associated Sm-like protein LSm6 [K12625]
140739936: U6 snRNA-associated Sm-like protein LSm7 [K12626]
lsm8 (140734879): U6 snRNA-associated Sm-like protein LSm8 [K12627]
dhx36 (140725763): ATP-dependent RNA helicase DHX36 [K14442; EC 5.6.2.6]
140716004: U8 snoRNA-decapping enzyme [K16855; EC 3.6.1.62, 3.6.1.64]
dis3l (140718686): DIS3-like exonuclease 1 [K18681; EC 3.1.13.-]
